Organism: Aquilegia coerulea
Source: AcoeruleaCyc enzyme list, placed on PMN pathways by enzyme name (computationally predicted pathway/genome database)

Reaction steps:
1. an oxidized electron carrier + glycolate => a reduced two electron carrier + glyoxylate (EC 1.1.99.14)
   enzyme: glycolate dehydrogenase, encoded by Aqcoe6G256400, Aqcoe1G071200
2. acetyl-CoA + H2O + glyoxylate => H+ + (S)-malate + coenzyme A (EC 2.3.3.9)
   enzyme: malate synthase A, encoded by Aqcoe3G189200

Genes (3): Aqcoe6G256400, Aqcoe1G071200, Aqcoe3G189200

The pathway described above is: glycolate and glyoxylate degradation II

Identifier: GLYOXDEG-PWY
Synonyms: glyoxylate degradation
Pathway class: Glycolate Degradation
Evidence in the reference record: experimental

Summary (from the reference record of this pathway):
General background: Glycolate as an intermediate of the photorespiration pathway as well as glyoxylate an compound involved in the glyoxylate cycle are compounds that can branch off from those pathways. Both compounds are recycled as carbon and energy source in the glycolate and glyoxylate degradation (this pathway) which channels the metabolism towards the TCA cycle II (plants and fungi), the central component of carbohydrate metabolism. About the pathway: The two reactions of this pathway are embedded in other pathways as well (see photorespiration, glyoxylate cycle). The first step is catalyzed by glycolate dehydrogenase, the enzyme that oxidizes glycolate and forms glyoxylate. It has not been ruled out that the enzyme might be involved in other catalytic activities in vivo as well [PMID 14966218]. The second step is carried out by malate synthase, one of the key enzymes in the glyoxylate cycle. The enzyme has been identified in Arabidopsis and shown to be partially dispensable for lipid utilization and gluconeogenesis in Arabidopsis seedlings [PMID 15272001]. Usually the enzyme participates in storage lipid mobilization in germinating seeds and seedlings of higher plants by catalyzing the condensation of glyoxylate and acetyl coenzyme A to form malate [PMID 2914930].
